L-alanine degradation via transaminase pathway in Cryomyces minteri

Class: Amino-acid degradation. Proteins placed by automatic annotation (unreviewed entries).

Other members. Genes: B0A49_05282 (A0A4U0X967)
